# Monobactam biosynthesis - Andreesenella formicacetica
KEGG pathway cfm00261
Organism: Andreesenella formicacetica (Prokaryotes > Bacteria > Clostridia > Andreesenella)
The steps and any description are KEGG's general ones. This genome's genes are matched to them by orthology.
Class: Metabolism > Biosynthesis of other secondary metabolites

[Reactions]
L-Aspartate => 4-Phospho-L-aspartate. ATP + L-Aspartate <=> ADP + 4-Phospho-L-aspartate (R00480, EC 2.7.2.4). Catalysed by aspartate kinase: BJL90_07605, BJL90_09685, BJL90_10530.
Sulfate => Adenylyl sulfate. ATP + Sulfate <=> Diphosphate + Adenylyl sulfate (R00529, EC 2.7.7.4). Catalysed by bifunctional enzyme CysN/CysC: BJL90_12025; sulfate adenylyltransferase subunit 2: BJL90_12020.
Pyruvate + L-Aspartate 4-semialdehyde => (2S,4S)-4-Hydroxy-2,3,4,5-tetrahydrodipicolinate. L-Aspartate 4-semialdehyde + Pyruvate <=> (2S,4S)-4-Hydroxy-2,3,4,5-tetrahydrodipicolinate + H2O (R10147, EC 4.3.3.7). Catalysed by 4-hydroxy-tetrahydrodipicolinate synthase: BJL90_10515, BJL90_19545.
(2S,4S)-4-Hydroxy-2,3,4,5-tetrahydrodipicolinate => 2,3,4,5-Tetrahydrodipicolinate. 2,3,4,5-Tetrahydrodipicolinate + NAD+ + H2O <=> (2S,4S)-4-Hydroxy-2,3,4,5-tetrahydrodipicolinate + NADH + H+ (R04198, EC 1.17.1.8). Catalysed by 4-hydroxy-tetrahydrodipicolinate reductase: BJL90_10520.
(2S,4S)-4-Hydroxy-2,3,4,5-tetrahydrodipicolinate => 2,3,4,5-Tetrahydrodipicolinate. 2,3,4,5-Tetrahydrodipicolinate + NADP+ + H2O <=> (2S,4S)-4-Hydroxy-2,3,4,5-tetrahydrodipicolinate + NADPH + H+ (R04199, EC 1.17.1.8). Catalysed by 4-hydroxy-tetrahydrodipicolinate reductase: BJL90_10520.

[Other genes on the map]
BJL90_10510: aspartate-semialdehyde dehydrogenase [K00133; EC 1.2.1.11]
